Protoporphyrin-IX biosynthesis in Fusobacterium hominis

Class: Porphyrin-containing compound metabolism. Proteins placed by automatic annotation (unreviewed entries).

Sub-pathway: 5-aminolevulinate from L-glutamyl-tRNA(Glu)
Step 1 of 2: glutamyl-tRNA reductase (EC 1.2.1.70). Genes: hemA (H9Q81_07955, A0A7G9GZL6)
  (S)-4-amino-5-oxopentanoate + tRNA(Glu) + NADP(+) = L-glutamyl-tRNA(Glu) + NADPH + H(+) [RHEA:12344]
Step 2 of 2: glutamate-1-semialdehyde 2,1-aminomutase (EC 5.4.3.8). Genes: hemL (H9Q81_07925, A0A7G9GVP9)
  (S)-4-amino-5-oxopentanoate = 5-aminolevulinate [RHEA:14265]

Sub-pathway: coproporphyrinogen-III from 5-aminolevulinate
Step 1 of 4: porphobilinogen synthase (EC 4.2.1.24). Genes: hemB (H9Q81_07930, A0A7G9GZL5)
  2 5-aminolevulinate = porphobilinogen + 2 H2O + H(+) [RHEA:24064]
